Organism: Acidiphilium rubrum. Proteins placed by automatic annotation (unreviewed entries).

Other members. Genes: efp (SAMN05421828_11647, A0A8G2CLZ3)

Pathway: polypeptide chain elongation (protein biosynthesis) in Acidiphilium rubrum.
